Organism: Streptococcus pyogenes MGAS315. Proteins placed by automatic annotation (unreviewed entries).

Sub-pathway: malonyl-CoA from acetyl-CoA
Step 1 of 1: biotin carboxylase (EC 6.3.4.14). Genes: accC (SpyM3_1519, A0A0H2UWC3)
  N(6)-biotinyl-L-lysyl-[protein] + hydrogencarbonate + ATP = N(6)-carboxybiotinyl-L-lysyl-[protein] + ADP + phosphate + H(+) [RHEA:13501]
Step 1 of 1: acetyl-CoA carboxytransferase (EC 2.1.3.15). Genes: accA (SpyM3_1517, A0A0H2UW56)
  N(6)-carboxybiotinyl-L-lysyl-[protein] + acetyl-CoA = N(6)-biotinyl-L-lysyl-[protein] + malonyl-CoA [RHEA:54728]

Pathway: malonyl-CoA biosynthesis (lipid metabolism) in Streptococcus pyogenes MGAS315.
